Organism: Vreelandella andesensis. Proteins placed by automatic annotation (unreviewed entries).

Member: phosphogluconate dehydratase (EC 4.2.1.12). Genes: edd (ELY33_04800, A0A3S0XY42)
  6-phospho-D-gluconate = 2-dehydro-3-deoxy-6-phospho-D-gluconate + H2O [RHEA:17277]

Pathway: Entner-Doudoroff pathway (carbohydrate metabolism) in Vreelandella andesensis.
